Transport, extracellular in Pseudoalteromonas translucida KMM 520
Subsystem of EMBL GEMs Pseudoalteromonas translucida KMM 520, a genome-scale metabolic model of Pseudoalteromonas translucida KMM 520. It holds 29 reactions and 27 genes.
The model file names no subsystems; reactions are grouped by the subsystem or pathway that their identifiers have in BiGG, VMH, KEGG or MetaCyc, so a group may be only a fragment of its pathway.

1. 4 aminobutyrate reversible transport in via proton symport
   4-Aminobutanoate [extracellular space] + H+ [extracellular space] ⇌ 4-Aminobutanoate [cytosol] + H+ [cytosol]

2. Acetoacetate transport via proton symport
   Acetoacetate [extracellular space] + H+ [extracellular space] ⇌ Acetoacetate [cytosol] + H+ [cytosol]
   Genes: WP_058372312.1

3. Acetaldehyde reversible transport
   Acetaldehyde [extracellular space] ⇌ Acetaldehyde [cytosol]
   Genes: none (spontaneous)

4. L alanine reversible transport via proton symport
   L-Alanine [extracellular space] + H+ [extracellular space] ⇌ L-Alanine [cytosol] + H+ [cytosol]
   Genes: WP_058373685.1 or WP_058373692.1

5. Alanine-Sodium symporter
   L-Alanine [extracellular space] + Sodium [extracellular space] → L-Alanine [cytosol] + Sodium [cytosol]
   Genes: WP_058373685.1

6. Butyrate transport via proton symport, reversible
   Butyrate (n-C4:0) [extracellular space] + H+ [extracellular space] ⇌ Butyrate (n-C4:0) [cytosol] + H+ [cytosol]
   Genes: WP_058372312.1

7. Benzoate transport (diffusion)
   Benzoate [extracellular space] ⇌ Benzoate [cytosol]
   Genes: none (spontaneous)

8. CO2 transporter via diffusion
   CO2 [extracellular space] ⇌ CO2 [cytosol]
   Genes: none (spontaneous)

9. Deoxycytidine transport in via proton symport
   Deoxycytidine [extracellular space] + H+ [extracellular space] → Deoxycytidine [cytosol] + H+ [cytosol]
   Genes: WP_058374678.1

10. Ethanolamine transport via diffusion  extracellular
   Ethanolamine [extracellular space] ⇌ Ethanolamine [cytosol]

11. D-glucose transport in via proton symport
   D-Glucose [extracellular space] + H+ [extracellular space] → D-Glucose [cytosol] + H+ [cytosol]
   Genes: WP_058374710.1

12. Glycine reversible transport via proton symport
   Glycine [extracellular space] + H+ [extracellular space] ⇌ Glycine [cytosol] + H+ [cytosol]
   Genes: WP_058373685.1 or WP_058373692.1

13. H2O transport via diffusion
   H2O [extracellular space] ⇌ H2O [cytosol]
   Genes: none (spontaneous)

14. H2St
   Hydrogen sulfide [extracellular space] ⇌ Hydrogen sulfide [cytosol]
   Genes: none (spontaneous)

15. Potassium reversible transport  via proton symport
   H+ [extracellular space] + Potassium [extracellular space] → H+ [cytosol] + Potassium [cytosol]
   Genes: WP_058372235.1 or WP_058373777.1

16. Melibiose transport in via symport
   H+ [extracellular space] + Melibiose [extracellular space] → H+ [cytosol] + Melibiose [cytosol]

17. Sodium proton antiporter  HNA is 11
   Sodium [cytosol] + H+ [extracellular space] → H+ [cytosol] + Sodium [extracellular space]
   Genes: WP_011327697.1 or WP_011327698.1 or WP_058372926.1 or WP_058372927.1 or WP_058372928.1 or WP_058372929.1 or WP_058373145.1 or WP_058374695.1 or WP_058375134.1

18. Sodium proton antiporter (H:NA is 1.5)
   2 Sodium [cytosol] + 3 H+ [extracellular space] → 3 H+ [cytosol] + 2 Sodium [extracellular space]
   Genes: WP_058373387.1

19. Ammonia reversible transport
   Ammonium [extracellular space] ⇌ Ammonium [cytosol]
   Genes: WP_011328914.1 (can also be spontaneous)

20. NMN permease
   NMN [extracellular space] → NMN [cytosol]
   Genes: WP_058374061.1

21. O2 transport  diffusion
   O2 [extracellular space] ⇌ O2 [cytosol]
   Genes: none (spontaneous)

22. Phosphate reversible transport via symport
   H+ [extracellular space] + Phosphate [extracellular space] ⇌ H+ [cytosol] + Phosphate [cytosol]
   Genes: WP_058372426.1 or WP_058374982.1

23. Pantothenate sodium symporter
   Sodium [extracellular space] + (R)-Pantothenate [extracellular space] ⇌ Sodium [cytosol] + (R)-Pantothenate [cytosol]
   Genes: WP_058374769.1

24. L proline reversible transport via proton symport
   H+ [extracellular space] + L-Proline [extracellular space] ⇌ H+ [cytosol] + L-Proline [cytosol]
   Genes: WP_058372812.1

25. Na+/Proline-L symporter
   Sodium [extracellular space] + L-Proline [extracellular space] → Sodium [cytosol] + L-Proline [cytosol]
   Genes: WP_058372812.1 or WP_058374769.1 or WP_058374776.1

26. Spermidine transport out via proton antiport
   Spermidine [cytosol] + H+ [extracellular space] → H+ [cytosol] + Spermidine [extracellular space]
   Genes: WP_058374257.1

27. Succinate transport via proton symport
   H+ [extracellular space] + Succinate [extracellular space] ⇌ H+ [cytosol] + Succinate [cytosol]
   Genes: WP_058373270.1

28. Uracil transport via facilated diffusion
   Uracil [extracellular space] ⇌ Uracil [cytosol]
   Genes: WP_058375164.1

29. Uridine transport in via proton symport
   H+ [extracellular space] + Uridine [extracellular space] → H+ [cytosol] + Uridine [cytosol]
   Genes: WP_058374678.1